Organism: Stegodyphus mimosarum. Proteins placed by automatic annotation (unreviewed entries).

Sub-pathway: nicotinate D-ribonucleotide from nicotinate
Step 1 of 1: nicotinate phosphoribosyltransferase (EC 6.3.4.21). Genes: X975_09759 (A0A087UMM4)
  5-phospho-alpha-D-ribose 1-diphosphate + nicotinate + ATP + H2O = nicotinate beta-D-ribonucleotide + ADP + phosphate + diphosphate [RHEA:36163]

Sub-pathway: nicotinate D-ribonucleotide from quinolinate
Step 1 of 1: nicotinate-nucleotide diphosphorylase (carboxylating) (EC 2.4.2.19). Genes: X975_15367 (A0A087U165)
  nicotinate beta-D-ribonucleotide + CO2 + diphosphate = quinolinate + 5-phospho-alpha-D-ribose 1-diphosphate + 2 H(+) [RHEA:12733]

Sub-pathway: deamido-NAD(+) from nicotinate D-ribonucleotide
Step 1 of 1: nicotinate-nucleotide adenylyltransferase (EC 2.7.7.18); nicotinamide-nucleotide adenylyltransferase (EC 2.7.7.1). Genes: X975_18205 (A0A087UPT9)
  nicotinate beta-D-ribonucleotide + ATP + H(+) = deamido-NAD(+) + diphosphate [RHEA:22860]
  beta-nicotinamide D-ribonucleotide + ATP + H(+) = diphosphate + NAD(+) [RHEA:21360]

Sub-pathway: NAD(+) from deamido-NAD(+) (L-Gln route)
Step 1 of 1: NAD(+) synthase (glutamine-hydrolyzing) (EC 6.3.5.1). Genes: X975_17100 (A0A087TML8), X975_03296 (A0A087TST8)
  deamido-NAD(+) + L-glutamine + ATP + H2O = L-glutamate + AMP + diphosphate + NAD(+) + H(+) [RHEA:24384]

Pathway: NAD(+) biosynthesis (cofactor biosynthesis) in Stegodyphus mimosarum.
